Phosphatidylethanolamine biosynthesis in Rhodothermus marinus DSM 4252

Class: Phospholipid metabolism. Proteins placed by automatic annotation (unreviewed entries).

Sub-pathway: phosphatidylethanolamine from CDP-diacylglycerol
Step 2 of 2: phosphatidylserine decarboxylase (EC 4.1.1.65). Genes: psd (Rmar_1996, D0MKG6)
  a 1,2-diacyl-sn-glycero-3-phospho-L-serine + H(+) = a 1,2-diacyl-sn-glycero-3-phosphoethanolamine + CO2 [RHEA:20828]
